Ribosome 50S subunit in Parasphingopyxis algicola JCM 31719

Genome GCF_013378075.1 (Alphaproteobacteria); 32 of 33 orthologous groups present.

- RplA, Ribosomal protein L1 (COG0081): HFP57_RS06545 (WP_176869033.1, 231 aa)
- RplB, Ribosomal protein L2 (COG0090): HFP57_RS15100 (WP_176870554.1, 279 aa)
- RplC, Ribosomal protein L3 (COG0087): HFP57_RS15085 (WP_176871353.1, 283 aa)
- RplD, Ribosomal protein L4 (COG0088): HFP57_RS15090 (WP_176870552.1, 208 aa)
- RplE, Ribosomal protein L5 (COG0094): HFP57_RS15145 (WP_176870562.1, 202 aa)
- RplF, Ribosomal protein L6P/L9E (COG0097): HFP57_RS15160 (WP_176870565.1, 177 aa)
- RplI, Ribosomal protein L9 (COG0359): HFP57_RS01250 (WP_176868067.1, 238 aa)
- RplJ, Ribosomal protein L10 (COG0244): HFP57_RS06550 (WP_176869034.1, 171 aa)
- RplK, Ribosomal protein L11 (COG0080): HFP57_RS06540 (WP_176869032.1, 143 aa)
- RplL, Ribosomal protein L7/L12 (COG0222): HFP57_RS06555 (WP_176869035.1, 126 aa)
- RplN, Ribosomal protein L14 (COG0093): HFP57_RS15135 (WP_116235880.1, 122 aa)
- RplO, Ribosomal protein L15 (COG0200): HFP57_RS15180 (WP_176870567.1, 162 aa)
- RplP, Ribosomal protein L16/L10AE (COG0197): HFP57_RS15120 (WP_176870558.1, 140 aa)
- RplQ, Ribosomal protein L17 (COG0203): HFP57_RS15245 (WP_176870580.1, 142 aa)
- RplR, Ribosomal protein L18 (COG0256): HFP57_RS15165 (WP_176870566.1, 118 aa)
- RplS, Ribosomal protein L19 (COG0335): HFP57_RS04045 (WP_176868593.1, 136 aa)
- RplT, Ribosomal protein L20 (COG0292): HFP57_RS11625 (WP_176869919.1, 120 aa)
- RplU, Ribosomal protein L21 (COG0261): HFP57_RS15740 (WP_176871363.1, 184 aa)
- RplV, Ribosomal protein L22 (COG0091): HFP57_RS15110 (WP_176870556.1, 125 aa)
- RplW, Ribosomal protein L23 (COG0089): HFP57_RS15095 (WP_176870553.1, 104 aa)
- RplX, Ribosomal protein L24 (COG0198): HFP57_RS15140 (WP_176870561.1, 106 aa)
- RplY, Ribosomal protein L25 (general stress protein Ctc) (COG1825): HFP57_RS05415 (WP_176868827.1, 231 aa)
- RpmA, Ribosomal protein L27 (COG0211): HFP57_RS15735 (WP_176870671.1, 88 aa)
- RpmB, Ribosomal protein L28 (COG0227): HFP57_RS10000 (WP_176869633.1, 94 aa)
- RpmC, Ribosomal protein L29 (COG0255): HFP57_RS15125 (WP_176870559.1, 70 aa)
- RpmD, Ribosomal protein L30/L7E (COG1841): HFP57_RS15175 (WP_218135125.1, 57 aa)
- RpmE, Ribosomal protein L31 (COG0254): HFP57_RS03355 (WP_176868473.1, 76 aa)
- RpmF, Ribosomal protein L32 (COG0333): HFP57_RS09770 (WP_176869591.1, 65 aa)
- RpmG, Ribosomal protein L33 (COG0267): HFP57_RS09885 (WP_116236689.1, 55 aa)
- RpmH, Ribosomal protein L34 (COG0230): HFP57_RS04800 (WP_176868722.1, 44 aa)
- RpmI, Ribosomal protein L35 (COG0291): HFP57_RS11620 (WP_176869918.1, 67 aa)
- RpmJ, Ribosomal protein L36 (COG0257): HFP57_RS10920 (WP_116236560.1, 41 aa)
Not found in this genome: RplM (COG0102)
